AMP biosynthesis via salvage pathway in Phaeovulum vinaykumarii

Class: Purine metabolism. Proteins placed by automatic annotation (unreviewed entries).

Sub-pathway: AMP from ADP
Step 1 of 1: adenylate kinase (EC 2.7.4.3). Genes: adk (SAMN05421795_101765, A0A1N7KAR1), adk (SAMN05421795_102282, A0A1N7KXD8)
  AMP + ATP = 2 ADP [RHEA:12973]

Sub-pathway: AMP from adenine
Step 1 of 1: adenine phosphoribosyltransferase (EC 2.4.2.7). Genes: apt (SAMN05421795_10530, A0A1N7M0T9)
  AMP + diphosphate = 5-phospho-alpha-D-ribose 1-diphosphate + adenine [RHEA:16609]
